MapMan bin: Nucleotide metabolism > pyrimidines > de novo biosynthesis > carbamoyl phosphate synthetase heterodimer
Species: Beta vulgaris
Database: MapMan bin assignment (PLAZA 5.0)
Identifier: 6.2.1.1
Parent bin: Nucleotide metabolism > pyrimidines > de novo biosynthesis
Child terms with annotated genes: Nucleotide metabolism > pyrimidines > de novo biosynthesis > carbamoyl phosphate synthetase heterodimer > large subunit (1); Nucleotide metabolism > pyrimidines > de novo biosynthesis > carbamoyl phosphate synthetase heterodimer > small subunit (2)

Nucleotide metabolism > pyrimidines > de novo biosynthesis > carbamoyl phosphate synthetase heterodimer > large subunit (1):
EL10Ac1g00972

Nucleotide metabolism > pyrimidines > de novo biosynthesis > carbamoyl phosphate synthetase heterodimer > small subunit (2):
EL10Ac4g10006, EL10Ac7g16883
